Organism: Punica granatum
Source: MapMan bin assignment (PLAZA 5.0)

Genes assigned to this bin (2):
- PGR044G1545
- PGR083G0429

MapMan bin: Protein homeostasis > protein repair > protein-L-isoaspartate methyltransferase
Identifier: 19.5.1
Parent bin: Protein homeostasis > protein repair
